# Protein biosynthesis > organelle machinery > mitochondrial ribosome > large ribosomal subunit proteome > component mtRPL1

Organism: Arabidopsis thaliana
Source: MapMan bin assignment (PLAZA 5.0)

Genes assigned to this bin (1):
- AT2G42710 (Ribosomal protein L1p/L10e family)

Identifier: 17.7.1.1.1
Parent bin: Protein biosynthesis > organelle machinery > mitochondrial ribosome > large ribosomal subunit proteome
